Organism: Arachis duranensis

Inferred computationally, by protein orthology, from the curated rice pathway; names of forms and residue numbers follow that pathway's proteins.

Steps in order:

1. Serine O-acetyltransferase
Inputs: L-Ser + Ac-CoA
Outputs: OAcSer + CoA-SH
Location: cytosol
Enzyme or catalyst: Serine O-acetyltransferase, L-serine O-acetyltransferase activity (EC 2.3.1.30)
Where:
  L-Ser = L-serine zwitterion
  Ac-CoA = acetyl-CoA(4-)
  OAcSer = O-acetyl-L-serine
  CoA-SH = coenzyme A(4-)
  Serine O-acetyltransferase = any of Aradu.623Y7, Homologues of serine O-acetyltransferase (LOC_OS03G04140.1), Aradu.S28JQ
  Homologues of serine O-acetyltransferase (LOC_OS03G04140.1) = any of Aradu.RR91N, Aradu.E7E3E, Aradu.51DJW, Aradu.9KR71, Aradu.623Y7
Followed by: step 2

2. Cysteine synthase
Inputs: OAcSer + H2S
Outputs: L-Cys + CH3COO-
Location: cytosol
Enzyme or catalyst: Cysteine synthase, cysteine synthase activity (EC 2.5.1.47)
Where:
  H2S = hydrosulfide
  L-Cys = L-cysteine zwitterion
  CH3COO- = acetic acid
  Cysteine synthase = any of Homologues of cysteine synthase (LOC_OS03G53650.1), Aradu.H26ZU
  Homologues of cysteine synthase (LOC_OS03G53650.1) = any of Aradu.2H2I5, Aradu.R65GQ

Participating genes (9): Aradu.2H2I5, Aradu.51DJW, Aradu.623Y7, Aradu.9KR71, Aradu.E7E3E, Aradu.H26ZU, Aradu.R65GQ, Aradu.RR91N, Aradu.S28JQ

Name of the pathway: Cysteine biosynthesis I
Plant Reactome R-ADU-1119331; GO: L-cysteine biosynthetic process (GO:0019344)

Part of: Amino acid biosynthesis